Peptidoglycan biosynthesis in Pseudomonas cavernicola

Class: Cell wall biogenesis. Proteins placed by automatic annotation (unreviewed entries).

Member: D-alanine--D-alanine ligase (EC 6.3.2.4). Genes: ddl (D3879_00525, A0A418XH99)
  2 D-alanine + ATP = D-alanyl-D-alanine + ADP + phosphate + H(+) [RHEA:11224]
Member: UDP-N-acetylmuramate dehydrogenase (EC 1.3.1.98). Genes: murB (D3879_10725, A0A418XMJ3)
  UDP-N-acetyl-alpha-D-muramate + NADP(+) = UDP-N-acetyl-3-O-(1-carboxyvinyl)-alpha-D-glucosamine + NADPH + H(+) [RHEA:12248]
Member: glutamate racemase (EC 5.1.1.3). Genes: murI (D3879_20705, A0A418XD42)
  L-glutamate = D-glutamate [RHEA:12813]
Member: UDP-N-acetylmuramoyl-L-alanine--D-glutamate ligase (EC 6.3.2.9). Genes: murD (D3879_00545, A0A418XHB0)
  UDP-N-acetyl-alpha-D-muramoyl-L-alanine + D-glutamate + ATP = UDP-N-acetyl-alpha-D-muramoyl-L-alanyl-D-glutamate + ADP + phosphate + H(+) [RHEA:16429]
Member: UDP-N-acetylglucosamine 1-carboxyvinyltransferase (EC 2.5.1.7). Genes: murA (D3879_00725, A0A418XHG6)
  phosphoenolpyruvate + UDP-N-acetyl-alpha-D-glucosamine = UDP-N-acetyl-3-O-(1-carboxyvinyl)-alpha-D-glucosamine + phosphate [RHEA:18681]
Member: UDP-N-acetylmuramate--L-alanine ligase (EC 6.3.2.8). Genes: murC (D3879_00530, A0A418XH97)
  UDP-N-acetyl-alpha-D-muramate + L-alanine + ATP = UDP-N-acetyl-alpha-D-muramoyl-L-alanine + ADP + phosphate + H(+) [RHEA:23372]
Member: UDP-N-acetylmuramoyl-L-alanyl-D-glutamate--2,6-diaminopimelate ligase (EC 6.3.2.13). Genes: murE (D3879_00560, A0A418XHC7)
  UDP-N-acetyl-alpha-D-muramoyl-L-alanyl-D-glutamate + meso-2,6-diaminopimelate + ATP = UDP-N-acetyl-alpha-D-muramoyl-L-alanyl-gamma-D-glutamyl-meso-2,6-diaminopimelate + ADP + phosphate + H(+) [RHEA:23676]
Member: peptidoglycan glycosyltransferase (EC 2.4.99.28). Genes: mrcB (D3879_20975, A0A418XDR7), ftsW (D3879_00540, A0A418XHA6), rodA (D3879_02005, A0A418XI29), mtgA (D3879_04145, A0A418XJ41), D3879_07655 (A0A418XL30), D3879_08610 (A0A418XLF3)
  [GlcNAc-(1->4)-Mur2Ac(oyl-L-Ala-gamma-D-Glu-L-Lys-D-Ala-D-Ala)](n)-di-trans,octa-cis-undecaprenyl diphosphate + beta-D-GlcNAc-(1->4)-Mur2Ac(oyl-L-Ala-gamma-D-Glu-L-Lys-D-Ala-D-Ala)-di-trans,octa-cis-undecaprenyl diphosphate = [GlcNAc-(1->4)-Mur2Ac(oyl-L-Ala-gamma-D-Glu-L-Lys-D-Ala-D-Ala)](n+1)-di-trans,octa-cis-undecaprenyl diphosphate + di-trans,octa-cis-undecaprenyl diphosphate + H(+) [RHEA:23708]
Member: UDP-N-acetylmuramoyl-tripeptide--D-alanyl-D-alanine ligase (EC 6.3.2.10). Genes: murF (D3879_00555, A0A418XHF2)
  D-alanyl-D-alanine + UDP-N-acetyl-alpha-D-muramoyl-L-alanyl-gamma-D-glutamyl-meso-2,6-diaminopimelate + ATP = UDP-N-acetyl-alpha-D-muramoyl-L-alanyl-gamma-D-glutamyl-meso-2,6-diaminopimeloyl-D-alanyl-D-alanine + ADP + phosphate + H(+) [RHEA:28374]
Member: phospho-N-acetylmuramoyl-pentapeptide-transferase (EC 2.7.8.13). Genes: mraY (D3879_00550, A0A418XHA5)
  UDP-N-acetyl-alpha-D-muramoyl-L-alanyl-gamma-D-glutamyl-meso-2,6-diaminopimeloyl-D-alanyl-D-alanine + di-trans,octa-cis-undecaprenyl phosphate = di-trans,octa-cis-undecaprenyl diphospho-N-acetyl-alpha-D-muramoyl-L-alanyl-D-glutamyl-meso-2,6-diaminopimeloyl-D-alanyl-D-alanine + UMP [RHEA:28386]
Member: undecaprenyldiphospho-muramoylpentapeptide beta-N-acetylglucosaminyltransferase (EC 2.4.1.227). Genes: murG (D3879_00535, A0A418XHD6)
  di-trans,octa-cis-undecaprenyl diphospho-N-acetyl-alpha-D-muramoyl-L-alanyl-D-glutamyl-meso-2,6-diaminopimeloyl-D-alanyl-D-alanine + UDP-N-acetyl-alpha-D-glucosamine = di-trans,octa-cis-undecaprenyl diphospho-[N-acetyl-alpha-D-glucosaminyl-(1->4)]-N-acetyl-alpha-D-muramoyl-L-alanyl-D-glutamyl-meso-2,6-diaminopimeloyl-D-alanyl-D-alanine + UDP + H(+) [RHEA:31227]
Other members. Genes: D3879_16200 (A0A418XB10), D3879_16045 (A0A418XDN4), murJ (D3879_01290, A0A418XHR5), D3879_01990 (A0A418XI13), mrdA (D3879_02010, A0A418XI14), D3879_10845 (A0A418XMK4), D3879_13765 (A0A418XNY4), ftsI (D3879_00565, A0A418XPC7)
